Organism: Aliidiomarina iranensis. Proteins placed by automatic annotation (unreviewed entries).

Member: long-chain-acyl-CoA dehydrogenase (EC 1.3.8.8); medium-chain acyl-CoA dehydrogenase (EC 1.3.8.7). Genes: CWE08_06540 (A0A432VXE0), fadE (CWE08_05475, A0A432W0S0)
  a long-chain 2,3-saturated fatty acyl-CoA + oxidized [electron-transfer flavoprotein] + H(+) = a long-chain (2E)-enoyl-CoA + reduced [electron-transfer flavoprotein] [RHEA:17721]
  a medium-chain 2,3-saturated fatty acyl-CoA + oxidized [electron-transfer flavoprotein] + H(+) = a medium-chain (2E)-enoyl-CoA + reduced [electron-transfer flavoprotein] [RHEA:14477]
Member: acetyl-CoA C-acyltransferase (EC 2.3.1.16). Genes: fadI (CWE08_06120, A0A432VWW1), fadA (CWE08_00390, A0A432W1S9)
  an acyl-CoA + acetyl-CoA = a 3-oxoacyl-CoA + CoA [RHEA:21564]
Member: 3-hydroxyacyl-CoA dehydrogenase (EC 1.1.1.35). Genes: CWE08_06125 (A0A432VWS4), CWE08_00395 (A0A432W1P3)
  a (3S)-3-hydroxyacyl-CoA + NAD(+) = a 3-oxoacyl-CoA + NADH + H(+) [RHEA:22432]

Pathway: fatty acid beta-oxidation (lipid metabolism) in Aliidiomarina iranensis.
